Organism: Phytophthora kernoviae. Proteins placed by automatic annotation (unreviewed entries).

Other members. Genes: BBO99_00005914 (A0A3R7GXV7)

Pathway: S-adenosylmethioninamine biosynthesis (amine and polyamine biosynthesis) in Phytophthora kernoviae.
